Organism: Oryza sativa Japonica Group
Source: MapMan bin assignment (MapMan store resource 541)

Genes assigned to this bin (1):
- LOC107276872 (E3 ubiquitin-protein ligase SGR9, amyloplastic-like)

MapMan bin: External stimuli response > gravity > sensing and signalling > ubiquitin protein ligase (SGR9)
Identifier: 26.3.1.1
Parent bin: External stimuli response > gravity > sensing and signalling
